# RNA processing > RNA surveillance > exosome complex > associated co-factor activities > Nuclear Exosome Targeting (NEXT) activation complex

Organism: Anthoceros agrestis
Source: MapMan bin assignment (PLAZA 5.0)

RNA processing > RNA surveillance > exosome complex > associated co-factor activities > Nuclear Exosome Targeting (NEXT) activation complex > RNA helicase component MTR4/HEN2 (2):
- AagrBONN_evm.TU.Sc2ySwM_117.4055
- AagrBONN_evm.TU.Sc2ySwM_228.1878

RNA processing > RNA surveillance > exosome complex > associated co-factor activities > Nuclear Exosome Targeting (NEXT) activation complex > component RBM7 (1):
- AagrBONN_evm.TU.Sc2ySwM_228.826

RNA processing > RNA surveillance > exosome complex > associated co-factor activities > Nuclear Exosome Targeting (NEXT) activation complex > component ZCCHC8 (1):
AagrBONN_evm.TU.Sc2ySwM_344.4970

Identifier: 16.4.1.2.3
Parent bin: RNA processing > RNA surveillance > exosome complex > associated co-factor activities
Child terms with annotated genes: RNA processing > RNA surveillance > exosome complex > associated co-factor activities > Nuclear Exosome Targeting (NEXT) activation complex > RNA helicase component MTR4/HEN2 (2); RNA processing > RNA surveillance > exosome complex > associated co-factor activities > Nuclear Exosome Targeting (NEXT) activation complex > component RBM7 (1); RNA processing > RNA surveillance > exosome complex > associated co-factor activities > Nuclear Exosome Targeting (NEXT) activation complex > component ZCCHC8 (1)
